Pyrimidine salvage in Petrotoga mobilis SJ95

Genome GCF_000018605.1 (Thermotogota); 8 of 11 orthologous groups present.

- Cdd, Cytidine deaminase (COG0295; EC 3.5.4.5): PMOB_RS09390 (WP_012209614.1, 132 aa)
- SsnA, Cytosine deaminase (COG0402; EC 3.5.4.1): PMOB_RS03915 (WP_012208585.1, 442 aa), PMOB_RS08930 (WP_012209526.1, 455 aa), PMOB_RS08935 (WP_012209527.1, 443 aa)
- Upp, Uracil phosphoribosyltransferase (COG0035; EC 2.4.2.9): PMOB_RS09175 (WP_012209573.1, 209 aa)
- Udk, Uridine kinase (COG0572; EC 2.7.1.48): PMOB_RS07370 (WP_012209237.1, 553 aa)
- DeoA, Thymidine phosphorylase (COG0213; EC 2.4.2.4): PMOB_RS04545 (WP_012208703.1, 441 aa)
- NrdA, Ribonucleotide reductase alpha subunit (COG0209; EC 1.17.4.1): PMOB_RS09640 (WP_012209658.1, 840 aa)
- Tdk, Thymidine kinase (COG1435; EC 2.7.1.21): PMOB_RS07705 (WP_012209302.1, 196 aa)
- Udp, Uridine phosphorylase (COG2820; EC 2.4.2.3): PMOB_RS01565 (WP_012208153.1, 262 aa)
Not found in this genome: PyrR (COG2065), NrdB (COG0208), URH1 (COG1957)
